MapMan bin: Phytohormone action > signalling peptides > CRP (cysteine-rich-peptide) category > GASA/GAST-peptide activity
Species: Pisum sativum
Database: MapMan bin assignment (PLAZA 5.0)
Identifier: 11.10.2.1
Parent bin: Phytohormone action > signalling peptides > CRP (cysteine-rich-peptide) category
Child terms with annotated genes: Phytohormone action > signalling peptides > CRP (cysteine-rich-peptide) category > GASA/GAST-peptide activity > GASA-precursor polypeptide (26)

Phytohormone action > signalling peptides > CRP (cysteine-rich-peptide) category > GASA/GAST-peptide activity > GASA-precursor polypeptide (26):
Psat5g013120, Psat2g081280, Psat5g148720, Psat4g056040, Psat5g198680, Psat4g098040, Psat2g067400, Psat5g253640, Psat1g079160, Psat0s10939g0040, Psat6g187360, Psat0s2968g0040, Psat4g126760, Psat6g002920, Psat5g039600, Psat6g002880, Psat6g014400, Psat7g074080, Psat2g048160, Psat3g076120, Psat6g120160, Psat6g003000, Psat3g197600, Psat0s410g0040, Psat3g049320,
Psat6g002960
